Pathway: Terpenoid backbone biosynthesis - Streptomyces pluripotens
KEGG pathway splu00900
Organism: Streptomyces pluripotens (Prokaryotes > Bacteria > Actinomycetota > Streptomyces)
Derived from the reference map by orthology, which does not show that the pathway is active here.
Class: Metabolism > Metabolism of terpenoids and polyketides

Terpenoids, also known as isoprenoids, are a large class of natural products consisting of isoprene (C5) units. There are two biosynthetic pathways, the mevalonate pathway and the non-mevalonate pathway or the MEP/DOXP pathway, for the terpenoid building blocks: isopentenyl diphosphate (IPP) and dimethylallyl diphosphate (DMAPP). The action of prenyltransferases then generates higher-order building blocks: geranyl diphosphate (GPP), farsenyl diphosphate (FPP), and geranylgeranyl diphosphate (GGPP), which are the precursors of monoterpenoids (C10), sesquiterpenoids (C15), and diterpenoids (C20), respectively. Condensation of these building blocks gives rise to the precursors of sterols (C30) and carotenoids (C40). The MEP/DOXP pathway is absent in higher animals and fungi, but in green plants the MEP/DOXP and mevalonate pathways co-exist in separate cellular compartments. The MEP/DOXP pathway, operating in the plastids, is responsible for the formation of essential oil monoterpenes and linalyl acetate, some sesquiterpenes, diterpenes, and carotenoids and phytol. The mevalonate pathway, operating in the cytosol, gives rise to triterpenes, sterols, and most sesquiterpenes.

C5 isoprenoid biosynthesis, non-mevalonate pathway (module M00096, complete in this genome)
1) D-Glyceraldehyde 3-phosphate + Pyruvate <=> 1-Deoxy-D-xylulose 5-phosphate. Pyruvate + D-Glyceraldehyde 3-phosphate <=> 1-Deoxy-D-xylulose 5-phosphate + CO2 (R05636, EC 2.2.1.7). Catalysed by 1-deoxy-D-xylulose-5-phosphate synthase: LK06_026440, LK06_028630, LK06_029330.
2) 1-Deoxy-D-xylulose 5-phosphate => 2-C-Methyl-D-erythritol 4-phosphate. 2-C-Methyl-D-erythritol 4-phosphate + NADP+ <=> 1-Deoxy-D-xylulose 5-phosphate + NADPH + H+ (R05688, EC 1.1.1.267). Catalysed by 1-deoxy-D-xylulose-5-phosphate reductoisomerase: LK06_024615.
3) 2-C-Methyl-D-erythritol 4-phosphate => 4-(Cytidine 5'-diphospho)-2-C-methyl-D-erythritol. 2-C-Methyl-D-erythritol 4-phosphate + CTP <=> 4-(Cytidine 5'-diphospho)-2-C-methyl-D-erythritol + Diphosphate (R05633, EC 2.7.7.60). Catalysed by 2-C-methyl-D-erythritol 4-phosphate cytidylyltransferase: LK06_017800.
4) 4-(Cytidine 5'-diphospho)-2-C-methyl-D-erythritol => 2-Phospho-4-(cytidine 5'-diphospho)-2-C-methyl-D-erythritol. 4-(Cytidine 5'-diphospho)-2-C-methyl-D-erythritol + ATP <=> 2-Phospho-4-(cytidine 5'-diphospho)-2-C-methyl-D-erythritol + ADP (R05634, EC 2.7.1.148). Catalysed by 4-diphosphocytidyl-2-C-methyl-D-erythritol kinase: LK06_019640.
5) 2-Phospho-4-(cytidine 5'-diphospho)-2-C-methyl-D-erythritol => 2-C-Methyl-D-erythritol 2,4-cyclodiphosphate. 2-Phospho-4-(cytidine 5'-diphospho)-2-C-methyl-D-erythritol <=> 2-C-Methyl-D-erythritol 2,4-cyclodiphosphate + CMP (R05637, EC 4.6.1.12). Catalysed by 2-C-methyl-D-erythritol 2,4-cyclodiphosphate synthase: LK06_017805.
6) 2-C-Methyl-D-erythritol 2,4-cyclodiphosphate => 1-Hydroxy-2-methyl-2-butenyl 4-diphosphate. 2-C-Methyl-D-erythritol 2,4-cyclodiphosphate + 2 Reduced ferredoxin <=> 1-Hydroxy-2-methyl-2-butenyl 4-diphosphate + H2O + 2 Oxidized ferredoxin (R08689, EC 1.17.7.1). Catalysed by (E)-4-hydroxy-3-methylbut-2-enyl-diphosphate synthase: LK06_028625, LK06_024625, LK06_029325. Alternatively: 1-Hydroxy-2-methyl-2-butenyl 4-diphosphate + H2O + Oxidized flavodoxin <=> 2-C-Methyl-D-erythritol 2,4-cyclodiphosphate + Reduced flavodoxin (R10859, EC 1.17.7.3). Catalysed by (E)-4-hydroxy-3-methylbut-2-enyl-diphosphate synthase: LK06_028625, LK06_024625, LK06_029325.
7) 1-Hydroxy-2-methyl-2-butenyl 4-diphosphate => Isopentenyl diphosphate. 1-Hydroxy-2-methyl-2-butenyl 4-diphosphate + 2 Reduced ferredoxin + 2 H+ <=> Isopentenyl diphosphate + 2 Oxidized ferredoxin + H2O (R05884, EC 1.17.7.4). Catalysed by 4-hydroxy-3-methylbut-2-en-1-yl diphosphate reductase: LK06_021440.
8) Isopentenyl diphosphate <=> Dimethylallyl diphosphate (R01123, EC 5.3.3.2). Catalysed by isopentenyl-diphosphate Delta-isomerase: LK06_028545.

C10-C20 isoprenoid biosynthesis, bacteria (module M00364, complete in this genome)
1) Dimethylallyl diphosphate + Isopentenyl diphosphate => Geranyl diphosphate. Dimethylallyl diphosphate + Isopentenyl diphosphate <=> Diphosphate + Geranyl diphosphate (R01658, EC 2.5.1.1). Catalysed by geranylgeranyl diphosphate synthase, type I: LK06_022430, LK06_030705, LK06_028605, LK06_001910, LK06_029320.
2) Geranyl diphosphate + Isopentenyl diphosphate => trans,trans-Farnesyl diphosphate. Geranyl diphosphate + Isopentenyl diphosphate <=> Diphosphate + trans,trans-Farnesyl diphosphate (R02003, EC 2.5.1.10). Catalysed by geranylgeranyl diphosphate synthase, type I: LK06_022430, LK06_030705, LK06_028605, LK06_001910, LK06_029320.
3) trans,trans-Farnesyl diphosphate + Isopentenyl diphosphate => Geranylgeranyl diphosphate. trans,trans-Farnesyl diphosphate + Isopentenyl diphosphate <=> Diphosphate + Geranylgeranyl diphosphate (R02061, EC 2.5.1.29). Catalysed by geranylgeranyl diphosphate synthase, type I: LK06_022430, LK06_030705, LK06_028605, LK06_001910, LK06_029320.

Further reactions
* Acetyl-CoA <=> Acetoacetyl-CoA. 2 Acetyl-CoA <=> CoA + Acetoacetyl-CoA (R00238, EC 2.3.1.9). Catalysed by acetyl-CoA C-acetyltransferase: LK06_030460, LK06_023355, LK06_028490, LK06_008600, LK06_019955, LK06_006990.
* trans-Anhydromevalonate 5-phosphate => Isopentenyl phosphate. trans-Anhydromevalonate 5-phosphate <=> Isopentenyl phosphate + CO2 (R12895, EC 4.1.1.126). Catalysed by flavin prenyltransferase: LK06_013030.
* Geranyl diphosphate + Isopentenyl diphosphate => 2-cis,6-trans-Farnesyl diphosphate. Geranyl diphosphate + Isopentenyl diphosphate <=> 2-cis,6-trans-Farnesyl diphosphate + Diphosphate (R08528, EC 2.5.1.68). Catalysed by short-chain Z-isoprenyl diphosphate synthase: LK06_021265.
* 1-Hydroxy-2-methyl-2-butenyl 4-diphosphate => Dimethylallyl diphosphate. Dimethylallyl diphosphate + 2 Oxidized ferredoxin + H2O <=> 1-Hydroxy-2-methyl-2-butenyl 4-diphosphate + 2 Reduced ferredoxin + 2 H+ (R08210, EC 1.17.7.4). Catalysed by 4-hydroxy-3-methylbut-2-en-1-yl diphosphate reductase: LK06_021440.
* trans,trans-Farnesyl diphosphate => di-trans,poly-cis-Undecaprenyl diphosphate. trans,trans-Farnesyl diphosphate + 8 Isopentenyl diphosphate <=> di-trans,poly-cis-Undecaprenyl diphosphate + 8 Diphosphate (R06447, EC 2.5.1.31). Catalysed by undecaprenyl diphosphate synthase: LK06_009300.

Modules complete in this genome
* C10-C20 isoprenoid biosynthesis, bacteria (M00364)
* C10-C20 isoprenoid biosynthesis, archaea (M00365)
* C5 isoprenoid biosynthesis, non-mevalonate pathway (M00096)
